Organism: Gallus gallus

Inferred computationally, by protein orthology, from the curated human pathway; names of forms and residue numbers follow that pathway's proteins.

Steps, following the curated links (steps without a link are placed after those that make their inputs):

1. TGFBR3(1-783) binds to TGFB1,TGFB2
Equation: TGFB2 + TGFBR3(21-851) => TGFBR3(1-783):TGFB1,TGFB2
Location: extracellular region
Where:
  TGFBR3(1-783):TGFB1,TGFB2 = complex of TGFB2, TGFBR3(21-851)
PMID: 8106553

2. TGFB1,TGFB2 bind TGFBR3
Equation: TGFB2 [extracellular region] + TGFBR3 [plasma membrane] => TGFB1,TGFB2:TGFBR3 [plasma membrane]
Negative regulators: TGFBR3(1-783):TGFB1,TGFB2 [extracellular region]
Where:
  TGFB1,TGFB2:TGFBR3 = complex of TGFBR3, TGFB2
PMID: 11278442
Follows, from another pathway: TGFBR3 translocation to plasma membrane
Leads to: step 3, step 5

3. TGFBR3 binding to GIPC1
Equation: TGFB1,TGFB2:TGFBR3 [plasma membrane] + GIPC1 [cytoplasm] => TGFB1,TGFB2:TGFBR3:GIPC1 [cytoplasmic side of plasma membrane]
Where:
  TGFB1,TGFB2:TGFBR3:GIPC1 = complex of TGFB1,TGFB2:TGFBR3, GIPC1
PMID: 11546783

4. TGFBR3 degradation (degradation)
Equation: TGFBR3 => (degraded)
Location: plasma membrane
Negative regulators: TGFB1,TGFB2:TGFBR3:GIPC1 [cytoplasmic side of plasma membrane]
PMID: 11546783
Follows, from another pathway: TGFBR3 translocation to plasma membrane

5. TGFBR3 complex binds to TGFBR2
Equation: TGFBR2 + TGFB1,TGFB2:TGFBR3 => TGFB1,TGFB2:TGFBR3:TGFBR2
Location: plasma membrane
Where:
  TGFB1,TGFB2:TGFBR3:TGFBR2 = complex of TGFBR2, TGFB1,TGFB2:TGFBR3
PMID: 11323414, 8391934

6. TGFBR3 binding to ARRB1/2
Equation: TGFB1,TGFB2:pTGFBR3:TGFBR2 [plasma membrane] + LOC107051449 [cytosol] => pTGFBR3-complex:ARRB [plasma membrane]
Where:
  TGFB1,TGFB2:pTGFBR3:TGFBR2 = complex of TGFB2, TGFBR3, TGFBR2
  pTGFBR3-complex:ARRB = complex of TGFB1,TGFB2:pTGFBR3:TGFBR2, LOC107051449
PMID: 12958365
Leads to: step 7

7. Endocytosis of TGFBR3:ARRB complex
Equation: pTGFBR3-complex:ARRB [plasma membrane] => pTGFBR3-complex:ARBB_endo [endocytic vesicle membrane]
Where:
  pTGFBR3-complex:ARBB_endo = complex of TGFB1,TGFB2:pTGFBR3:TGFBR2, LOC107051449, Ghost homologue of ARRB2
PMID: 12958365

Genes (5): GIPC1, LOC107051449, TGFB2, TGFBR2, TGFBR3

Pathway: TGFBR3 regulates TGF-beta signaling
Reactome R-GGA-9839389

Parent pathway: Signaling by TGFBR3

PMID: 8106553, 11323414, 8391934